# Rickettsia sibirica MT84

Carbohydrate-active enzymes of this genome, by CAZy family (locus or protein name [GenBank protein]).
Taxonomy ID: 35793
Lineage: cellular organisms; Bacteria; Pseudomonadati; Pseudomonadota; Alphaproteobacteria; Rickettsiales; Rickettsiaceae; Rickettsieae; Rickettsia; spotted fever group; subgroup; Rickettsia sibirica
Glycoside Hydrolases (GH) in 3 proteins; GlycosylTransferases (GT) in 20 proteins; Carbohydrate Esterases (CE) in 1 proteins; Carbohydrate-Binding Modules (CBM) in 1 proteins

GH3
  ACFLK2_00930 (NagZ) [XHT20623.1]
GH23
  ACFLK2_05425 [XHT20153.1]
GHnc
  ACFLK2_06640 [XHT20347.1]
GT2
  ACFLK2_05855 [XHT20226.1]
  ACFLK2_04005 [XHT19909.1]
  ACFLK2_00290 (fragment) [XHT20518.1]
GT2+GT2
  ACFLK2_04950 [XHT20071.1]
GT4
  ACFLK2_01445 (fragment) [XHT20709.1]
  ACFLK2_01320 (fragment) [XHT20687.1]
  ACFLK2_05585 [XHT20176.1]
  ACFLK2_04970 [XHT20075.1]
  ACFLK2_02810 (fragment) [XHT20930.1]
  ACFLK2_03125 (fragment) [XHT20985.1]
GT10
  ACFLK2_00775 (fragment) [XHT21082.1]
  ACFLK2_00780 (fragment) [XHT20598.1]
GT19
  ACFLK2_04800 (LpxB) [XHT20046.1]
GT25
  ACFLK2_00785 (fragment) [XHT21083.1]
GT28
  ACFLK2_05515 (MurG) [XHT20168.1]
GT30
  ACFLK2_03070 (WaaA) [XHT20976.1]
GT51
  ACFLK2_01695 [XHT20751.1]
  ACFLK2_03785 (PbpC) [XHT19873.1]
GT119
  ACFLK2_04490 (RodA) [XHT19993.1]
  ACFLK2_05510 (FtsW) [XHT20167.1]
CE11
  ACFLK2_04265 (LpxC) [XHT19957.1]
CBM50
  ACFLK2_06400 [XHT20312.1]